Organism: Micromonospora krabiensis. Proteins placed by automatic annotation (unreviewed entries).

Member: glycine hydroxymethyltransferase (EC 2.1.2.1). Genes: glyA (GA0070620_1291, A0A1C3MZR1), glyA (GA0070620_5494, A0A1C3NBH8)
  (6R)-5,10-methylene-5,6,7,8-tetrahydrofolate + glycine + H2O = (6S)-5,6,7,8-tetrahydrofolate + L-serine [RHEA:15481]
Member: methylenetetrahydrofolate reductase (NADH) (EC 1.5.1.54); methylenetetrahydrofolate reductase [NAD(P)H] (EC 1.5.1.20). Genes: GA0070620_6099 (A0A1C3ND36)
  (6S)-5-methyl-5,6,7,8-tetrahydrofolate + NAD(+) = (6R)-5,10-methylene-5,6,7,8-tetrahydrofolate + NADH + H(+) [RHEA:19821]
Member: methylenetetrahydrofolate dehydrogenase (NADP(+)) (EC 1.5.1.5); methenyltetrahydrofolate cyclohydrolase (EC 3.5.4.9). Genes: folD (GA0070620_5274, A0A1C3NAR9), folD (GA0070620_5304, A0A1C3NB22)
  (6R)-5,10-methylene-5,6,7,8-tetrahydrofolate + NADP(+) = (6R)-5,10-methenyltetrahydrofolate + NADPH [RHEA:22812]
  (6R)-5,10-methenyltetrahydrofolate + H2O = (6R)-10-formyltetrahydrofolate + H(+) [RHEA:23700]

Pathway: tetrahydrofolate interconversion (one-carbon metabolism) in Micromonospora krabiensis.
